# Nitrogen metabolism - Ralstonia pickettii DTP0602
KEGG pathway rpj00910
Organism: Ralstonia pickettii DTP0602 (Prokaryotes > Bacteria > Betaproteobacteria > Ralstonia)
Derived from the reference map by orthology, which does not show that the pathway is active here.
Class: Metabolism > Energy metabolism

Dissimilatory nitrate reduction, nitrate => ammonia (module M00530, complete in this genome)
Step 1: Nitrate => Nitrite. Nitrite + Acceptor + H2O <=> Nitrate + Reduced acceptor (R00798, EC 1.7.99.-). Catalysed by nitrate reductase / nitrite oxidoreductase, alpha subunit: narZ (N234_32790); nitrate reductase / nitrite oxidoreductase, beta subunit: narH (N234_32795); assimilatory nitrate reductase catalytic subunit: N234_24710; nitrate reductase gamma subunit: N234_32805; nitrate reductase (cytochrome): N234_24985; nitrate reductase (cytochrome), electron transfer subunit: N234_24980. Alternatively: Nitrate + Hydroquinone <=> Nitrite + Quinone + H2O (R09497, EC 1.7.5.1). Catalysed by nitrate reductase / nitrite oxidoreductase, alpha subunit: narZ; nitrate reductase / nitrite oxidoreductase, beta subunit: narH; nitrate reductase gamma subunit: N234_32805. Alternatively: 2 Ferrocytochrome + Nitrate <=> 2 Ferricytochrome + Nitrite + H2O (R03071, EC 1.9.6.1). Catalysed by nitrate reductase (cytochrome): N234_24985.
Step 2: Nitrite => Ammonia. Ammonia + 3 NAD+ + 2 H2O <=> Nitrite + 3 NADH + 3 H+ (R00787, EC 1.7.1.15, 1.7.1.4). Catalysed by nitrite reductase (NADH) large subunit: N234_24725; nitrite reductase (NADH) small subunit: N234_24720; nitrite reductase [NAD(P)H] large subunit: N234_24715.

Denitrification, nitrate => nitrogen (module M00529, partly present)
Step 1: Nitrate <=> Nitrite. Reaction R00798 (narZ, narH, N234_24710, N234_32805, N234_24985, N234_24980), as in step 1 of module M00530.
- Alternative to step 1: Nitrate => Nitrite. Reaction R03071 (N234_24985), as in step 1 of module M00530.
Step 2: Nitrite => Nitric oxide. Nitric oxide + H2O + Ferricytochrome c <=> Nitrite + Ferrocytochrome c + H+ (R00783, EC 1.7.2.1). Catalysed by nitrite reductase (NO-forming) / hydroxylamine reductase: N234_32830. Alternatively: Nitric oxide + H2O + Oxidized azurin <=> Nitrite + Reduced azurin + H+ (R00785, EC 1.7.2.1). Catalysed by nitrite reductase (NO-forming) / hydroxylamine reductase: N234_32830.
Step 3: Nitric oxide => Nitrous oxide. 2 Nitric oxide + 2 Ferrocytochrome c + 2 H+ <=> Nitrous oxide + 2 Ferricytochrome c + H2O (R00294, EC 1.7.2.5). Catalysed by nitric oxide reductase subunit B: N234_33095.
Step 4: Nitrous oxide => Nitrogen. Nitrogen + 2 Ferricytochrome c + H2O <=> Nitrous oxide + 2 Ferrocytochrome c + 2 H+ (R02804, EC 1.7.2.4). Catalysed by nitrous-oxide reductase: N234_05265.

Further reactions
- Nitrite => Ammonia. Ammonia + 3 NADP+ + 2 H2O <=> Nitrite + 3 NADPH + 3 H+ (R00789, EC 1.7.1.4). Catalysed by nitrite reductase [NAD(P)H] large subunit: N234_24715.
- Ammonia => L-Glutamine. ATP + L-Glutamate + Ammonia <=> ADP + Orthophosphate + L-Glutamine (R00253, EC 6.3.1.2). Catalysed by glutamine synthetase: glnA (N234_12395), N234_12830.
- L-Glutamate <=> Ammonia. L-Glutamate + NAD+ + H2O <=> 2-Oxoglutarate + Ammonia + NADH + H+ (R00243, EC 1.4.1.2, 1.4.1.3). Catalysed by glutamate dehydrogenase (NAD(P)+): N234_02270; glutamate dehydrogenase: N234_06785.
- L-Glutamate <=> Ammonia. L-Glutamate + NADP+ + H2O <=> 2-Oxoglutarate + Ammonia + NADPH + H+ (R00248, EC 1.4.1.13, 1.4.1.3, 1.4.1.4). Catalysed by glutamate dehydrogenase (NAD(P)+): N234_02270; glutamate dehydrogenase (NADP+): N234_31395; glutamate synthase (NADPH) large chain: N234_19250; glutamate synthase (NADPH) small chain: gltD (N234_19245).
- L-Glutamine => L-Glutamate. 2 L-Glutamate + NADP+ <=> L-Glutamine + 2-Oxoglutarate + NADPH + H+ (R00114, EC 1.4.1.13). Catalysed by glutamate synthase (NADPH) large chain: N234_19250; glutamate synthase (NADPH) small chain: gltD.
- CO2 => HCO3-. HCO3- + H+ <=> CO2 + H2O (R10092, EC 4.2.1.1). Catalysed by carbonic anhydrase: N234_00635, N234_32815; carbonic anhydrase: N234_33505.
- HCO3- + Cyanate => Carbamate. Cyanate + H+ + HCO3- <=> CO2 + Carbamate (R03546, EC 4.2.1.104). Catalysed by cyanate lyase: N234_21130.
- Hydroxylamine => Ammonia. Ammonia + NAD+ + H2O <=> Hydroxylamine + NADH + H+ (R00143, EC 1.7.99.1). Catalysed by nitrite reductase (NO-forming) / hydroxylamine reductase: N234_32830.
- 2-Nitropropane => Nitrite. Ethylnitronate + Oxygen + Reduced FMN <=> Acetaldehyde + Nitrite + FMN + H2O (R00025, EC 1.13.12.16). Catalysed by nitronate monooxygenase: N234_36070, N234_21990, N234_09525, N234_33135, N234_06185, N234_29180, N234_01335, N234_06170.
- Nitrile => Ammonia. Nitrile + 2 H2O <=> Carboxylate + Ammonia (R00540, EC 3.5.5.1). Catalysed by nitrilase: N234_09732, N234_36065, N234_30720, N234_03085, N234_21500.

Other genes on the map
- N234_32780: major facilitator transporter [K02575]
- N234_32785: nitrate transporter [K02575]
- N234_24730: MFS transporter [K02575]
- N234_01670: nitrate transporter [K15576]
- N234_01665: nitrate ABC transporter permease [K15577]
- N234_01660: nitrate ABC transporter ATP-binding protein [K15578; EC 7.3.2.4]

Modules complete in this genome
- Dissimilatory nitrate reduction, nitrate => ammonia (M00530)
